# Cocaine addiction - Pteropus vampyrus (large flying fox)
KEGG pathway pvp05030
Organism: Pteropus vampyrus (large flying fox) (Eukaryotes > Animals > Mammals > Chiroptera)
The steps and any description are KEGG's general ones. This genome's genes are matched to them by orthology.
Class: Human Diseases > Substance dependence

Drug addiction is a chronic, relapsing disorder in which compulsive drug-seeking and drug-taking behavior persists despite serious negative consequences.There is strong evidence that the dopaminergic system that projects from the ventral tegmental area (VTA) of the midbrain to the nucleus accumbens (NAc), and to other forebrain sites, is the major substrate of reward and reinforcement for both natural rewards and addictive drugs. Cocaine binds strongly to the dopamine-reuptake transporter, preventing the reuptake of dopamine into the nerve terminal. Because of this blocking effect, dopamine remains at high concentrations in the synapse and continues to affect adjacent neurons, producing the characteristic cocaine "high." Activated D1 receptor activates the PKA signaling pathway, and this pathway plays a critical role in mediating the behavioral responses to cocaine administration. Cocaine-induced neuroadaptations, including dopamine depletion, may underlie craving and hedonic dysregulation.

Interactions and regulation (reference wiring, genes placed by orthology):
- Key: -> activation, -| inhibition, => induced expression, =| repressed expression, --- binding, -+- dissociation, ..> indirect effect, -/- lost interaction, ... state change.
- L-Glutamate -> GRM2/GRM3
- GRM2/GRM3 -> GNAI2/GNAI1/GNAI3
- GNAI2/GNAI1/GNAI3 -| ADCY5
- ADCY5 -> 3',5'-Cyclic AMP
- 3',5'-Cyclic AMP -> PRKACB/PRKACA
- Dopamine -> DRD1; DRD2
- DRD2 -> GNAI2/GNAI1/GNAI3
- DRD1 -> 105296083 [GNAS]
- 105296083 [GNAS] -> ADCY5
- Cocaine (USP) -| SLC6A3
- PRKACB/PRKACA -> CREB1 group (CREB1, ATF2, ATF4, CREB3L1, CREB3L2, CREB3L4, CREB3, CREB3L3, ATF6B, 105293217 [CREB5])
- CREB1 group => PDYN; BDNF
- GPSM1 -| GNAI2/GNAI1/GNAI3
- RGS9 -| GNAI2/GNAI1/GNAI3
- GRIN1 group (GRIN1, GRIN2A, GRIN2B, GRIN2C, GRIN2D, GRIN3A, GRIN3B) --- DLG4
- CDK5R1 --- CDK5
- CDK5 -> DLG4; PPP1R1B (phosphorylation)
- PPP1R1B -| PRKACB/PRKACA
- the complex of JUN + FOSB => GRIA2; NFKB1/RELA; CDK5

Genes:
- ADCY5 (105288850): adenylate cyclase type 5 [K08045; EC 4.6.1.1]
- PRKACB (105289063): cAMP-dependent protein kinase catalytic subunit beta isoform X1 [K04345; EC 2.7.11.11]
- CREB3L1 (105290070): cyclic AMP-responsive element-binding protein 3-like protein 1 isoform X1 [K09048]
- ATF2 (105290195): cyclic AMP-dependent transcription factor ATF-2 [K04450]
- GRIN2A (105290959): glutamate receptor ionotropic, NMDA 2A [K05209]
- SLC18A2 (105291491): synaptic vesicular amine transporter [K08155]
- CREB3L2 (105291624): cyclic AMP-responsive element-binding protein 3-like protein 2 [K09048]
- DLG4 (105291735): disks large homolog 4 isoform X3 [K11828]
- CDK5R1 (105291961): cyclin-dependent kinase 5 activator 1 [K11716]
- GRIA2 (105292202): glutamate receptor 2 isoform X1 [K05198]
- NFKB1 (105293029): nuclear factor NF-kappa-B p105 subunit isoform X1 [K02580]
- 105293217: cyclic AMP-responsive element-binding protein 5 [K09047]
- GRIN2C (105293418): glutamate receptor ionotropic, NMDA 2C [K05211]
- BDNF (105293721): brain-derived neurotrophic factor isoform X1 [K04355]
- GRM3 (105294889): metabotropic glutamate receptor 3 isoform X1 [K04606]
- GRM2 (105295132): metabotropic glutamate receptor 2 [K04605]
- GNAI2 (105295155): guanine nucleotide-binding protein G(i) subunit alpha-2 [K04630]
- GNAI1 (105295517): guanine nucleotide-binding protein G(i) subunit alpha-1 [K04630]
- DRD2 (105295663): D(2) dopamine receptor [K04145]
- 105296083: neuroendocrine secretory protein 55-like [K04632]
- GRIN3A (105296292): glutamate receptor ionotropic, NMDA 3A [K05213]
- CREB3L4 (105296460): cyclic AMP-responsive element-binding protein 3-like protein 4 [K09048]
- SLC18A1 (105296664): chromaffin granule amine transporter [K08155]
- GNAI3 (105297202): guanine nucleotide-binding protein G(k) subunit alpha [K04630]
- FOSB (105297343): protein fosB [K09029]
- RGS9 (105297748): regulator of G-protein signaling 9 [K13765]
- RELA (105297999): transcription factor p65 [K04735]
- ATF4 (105298070): cyclic AMP-dependent transcription factor ATF-4 [K04374]
- PDYN (105298209): proenkephalin-B [K15840]
- CREB1 (105298404): cyclic AMP-responsive element-binding protein 1 isoform X1 [K05870]
- GRIN1 (105298564): glutamate receptor ionotropic, NMDA 1 isoform X1 [K05208]
- GPSM1 (105298581): G-protein-signaling modulator 1 isoform X3 [K15839]
- TH (105299526): tyrosine 3-monooxygenase [K00501; EC 1.14.16.2]
- SLC6A3 (105301307): LOW QUALITY PROTEIN: sodium-dependent dopamine transporter [K05036]
- GRIN3B (105302266): glutamate receptor ionotropic, NMDA 3B [K05214]
- GRIN2B (105302783): glutamate receptor ionotropic, NMDA 2B [K05210]
- JUN (105303436): transcription factor AP-1 [K04448]
- DDC (105303559): aromatic-L-amino-acid decarboxylase [K01593; EC 4.1.1.28, 4.1.1.105]
- CDK5 (105303753): cyclin-dependent-like kinase 5 isoform X1 [K02090; EC 2.7.11.22]
- GRIN2D (105304199): glutamate receptor ionotropic, NMDA 2D [K05212]
- ATF6B (105305286): cyclic AMP-dependent transcription factor ATF-6 beta isoform X1 [K09049]
- MAOA (105305432): amine oxidase [flavin-containing] A [K00274; EC 1.4.3.4]
- MAOB (105305433): amine oxidase [flavin-containing] B [K00274; EC 1.4.3.4]
- CREB3 (105306466): cyclic AMP-responsive element-binding protein 3 isoform X1 [K09048]
- CREB3L3 (105306745): cyclic AMP-responsive element-binding protein 3-like protein 3 [K09048]
- PPP1R1B (105307493): protein phosphatase 1 regulatory subunit 1B isoform X1 [K15494]
- DRD1 (105307882): D(1A) dopamine receptor [K04144]
- PRKACA (105308501): cAMP-dependent protein kinase catalytic subunit alpha [K04345; EC 2.7.11.11]

Compounds on the reference map, across all species:
L-Glutamate; Hydrogen peroxide; L-Tyrosine; 3,4-Dihydroxy-L-phenylalanine; 3',5'-Cyclic AMP; 3,4-Dihydroxyphenylacetate; Dopamine

Related pathways:
- Dopaminergic synapse
